Tetrahydrofolate interconversion in Lachnotalea glycerini

Class: One-carbon metabolism. Proteins placed by automatic annotation (unreviewed entries).

Member: glycine hydroxymethyltransferase (EC 2.1.2.1). Genes: glyA (CG710_009880, A0A255I770)
  (6R)-5,10-methylene-5,6,7,8-tetrahydrofolate + glycine + H2O = (6S)-5,6,7,8-tetrahydrofolate + L-serine [RHEA:15481]
Member: formate--tetrahydrofolate ligase (EC 6.3.4.3). Genes: fhs (CG710_001220, A0A371JKB5)
  (6S)-5,6,7,8-tetrahydrofolate + formate + ATP = (6R)-10-formyltetrahydrofolate + ADP + phosphate [RHEA:20221]
Member: methylenetetrahydrofolate dehydrogenase (NADP(+)) (EC 1.5.1.5); methenyltetrahydrofolate cyclohydrolase (EC 3.5.4.9). Genes: folD (CG710_001225, A0A255IAY9)
  (6R)-5,10-methylene-5,6,7,8-tetrahydrofolate + NADP(+) = (6R)-5,10-methenyltetrahydrofolate + NADPH [RHEA:22812]
  (6R)-5,10-methenyltetrahydrofolate + H2O = (6R)-10-formyltetrahydrofolate + H(+) [RHEA:23700]
Other members. Genes: CG710_003950 (A0A371JIL8)
